Pentose and glucuronate interconversions in Lelliottia amnigena
Subsystem of Lelliottia_amnigena_S28_bc28_testmultiplegenomes (TheMEMOLab/SalmonMicrobialGenomeAtlas_SMGA), a genome-scale metabolic model of Lelliottia amnigena. It holds 19 reactions and 21 genes.
The model file names no subsystems; reactions are grouped by the subsystem or pathway that their identifiers have in BiGG, VMH, KEGG or MetaCyc, so a group may be only a fragment of its pathway.

1. UTP alpha D glucose 1 phosphate uridylyltransferase (R_rxn00213), EC 2.7.7.9
   UTP + D-Glucose 1-phosphate → Diphosphate + UDPglucose  (cytosol)
   Genes: Lelliottia_amnigena_S28_bc28__testmultiplegenomes.RAST.CDS.3998 or Lelliottia_amnigena_S28_bc28__testmultiplegenomes.RAST.CDS.4407

2. UDP glucose NAD plus 6 oxidoreductase (R_rxn00211), EC 1.1.1.22
   H2O + 2 Nicotinamide adenine dinucleotide + UDPglucose ⇌ 3 H+ + 2 Nicotinamide adenine dinucleotide - reduced + UDP-D-glucuronate  (cytosol)
   Genes: Lelliottia_amnigena_S28_bc28__testmultiplegenomes.RAST.CDS.4008 or Lelliottia_amnigena_S28_bc28__testmultiplegenomes.RAST.CDS.4009

3. D xylose aldose ketose isomerase (R_rxn01044), EC 5.3.1.5
   D-Xylose ⇌ D-Xylulose  (cytosol)
   Genes: Lelliottia_amnigena_S28_bc28__testmultiplegenomes.RAST.CDS.2117

4. ATP D xylulose 5 phosphotransferase (R_rxn01199), EC 2.7.1.17
   ATP + D-Xylulose → H+ + ADP + D-Xylulose 5-phosphate  (cytosol)
   Genes: Lelliottia_amnigena_S28_bc28__testmultiplegenomes.RAST.CDS.2116

5. L ribulose 5 phosphate 4 epimerase (R_rxn04082), EC 5.1.3.4
   L-Ribulose 5-phosphate ⇌ D-Xylulose 5-phosphate  (cytosol)
   Genes: Lelliottia_amnigena_S28_bc28__testmultiplegenomes.RAST.CDS.1609 or Lelliottia_amnigena_S28_bc28__testmultiplegenomes.RAST.CDS.1608

6. D glucuronate aldose ketose isomerase (R_rxn01080), EC 5.3.1.12
   D-Glucuronate ⇌ D-Fructuronate  (cytosol)
   Genes: Lelliottia_amnigena_S28_bc28__testmultiplegenomes.RAST.CDS.2984

7. D Mannonate NAD plus 5 oxidoreductase (R_rxn01775), EC 1.1.1.57
   Nicotinamide adenine dinucleotide + D-Mannonate ⇌ H+ + Nicotinamide adenine dinucleotide - reduced + D-Fructuronate  (cytosol)
   Genes: Lelliottia_amnigena_S28_bc28__testmultiplegenomes.RAST.CDS.144

8. ATP D ribulose 5 phosphotransferase (R_rxn01114), EC 2.7.1.16, 2.7.1.47
   ATP + D-Ribulose → H+ + ADP + D-Ribulose 5-phosphate  (cytosol)
   Genes: Lelliottia_amnigena_S28_bc28__testmultiplegenomes.RAST.CDS.1606

9. D altronate hydro lyase 2 dehydro 3 deoxy D gluconate forming (R_rxn01122), EC 4.2.1.7
   D-Altronate → H2O + 2-Dehydro-3-deoxy-D-gluconate  (cytosol)
   Genes: Lelliottia_amnigena_S28_bc28__testmultiplegenomes.RAST.CDS.2985

10. 2 Dehydro 3 deoxy D gluconate NAD plus 5 oxidoreductase (R_rxn01124), EC 1.1.1.125, 1.1.1.127
   Nicotinamide adenine dinucleotide + 2-Dehydro-3-deoxy-D-gluconate ⇌ H+ + Nicotinamide adenine dinucleotide - reduced + 2,5-Diketo-3-deoxy-D-gluconate  (cytosol)
   Genes: Lelliottia_amnigena_S28_bc28__testmultiplegenomes.RAST.CDS.3251 or Lelliottia_amnigena_S28_bc28__testmultiplegenomes.RAST.CDS.493

11. 5 Dehydro 4 deoxy D glucuronate ketol isomerase (R_rxn03043), EC 5.3.1.17
   5 Dehydro 4 deoxy D glucuronate ⇌ 2,5-Diketo-3-deoxy-D-gluconate  (cytosol)
   Genes: Lelliottia_amnigena_S28_bc28__testmultiplegenomes.RAST.CDS.3250

12. L Arabinose aldose ketose isomerase (R_rxn01292), EC 5.3.1.4
   L-Arabinose ⇌ L-Ribulose  (cytosol)
   Genes: Lelliottia_amnigena_S28_bc28__testmultiplegenomes.RAST.CDS.1607

13. ATP L ribulose 5 phosphotransferase (R_rxn01763), EC 2.7.1.16
   ATP + L-Ribulose → H+ + ADP + L-Ribulose 5-phosphate  (cytosol)
   Genes: Lelliottia_amnigena_S28_bc28__testmultiplegenomes.RAST.CDS.1606

14. ATP L xylulose 1 phosphotransferase (R_rxn01390), EC 2.7.1.5
   ATP + L-Xylulose → H+ + ADP + xu1p_L  (cytosol)
   Genes: Lelliottia_amnigena_S28_bc28__testmultiplegenomes.RAST.CDS.2402

15. L lyxose aldose ketose isomerase (R_rxn01394), EC 5.3.1.-
   L-Xylulose ⇌ L-Lyxose  (cytosol)
   Genes: Lelliottia_amnigena_S28_bc28__testmultiplegenomes.RAST.CDS.2401

16. D Galacturonate aldose ketose isomerase (R_rxn01457), EC 5.3.1.12
   D-Galacturonate ⇌ D-Tagaturonate  (cytosol)
   Genes: Lelliottia_amnigena_S28_bc28__testmultiplegenomes.RAST.CDS.2984

17. D Altronate NAD plus 3 oxidoreductase (R_rxn01857), EC 1.1.1.58
   Nicotinamide adenine dinucleotide + D-Altronate ⇌ H+ + Nicotinamide adenine dinucleotide - reduced + D-Tagaturonate  (cytosol)
   Genes: Lelliottia_amnigena_S28_bc28__testmultiplegenomes.RAST.CDS.29 or Lelliottia_amnigena_S28_bc28__testmultiplegenomes.RAST.CDS.29

18. D Galacturonate aldose ketose isomerase (R_rxn15293), EC 5.3.1.12
   D-Galacturonate ⇌ D-Tagaturonate  (cytosol)
   Genes: Lelliottia_amnigena_S28_bc28__testmultiplegenomes.RAST.CDS.2984

19. D mannonate hydro lyase (R_rxn03885), EC 4.2.1.8
   D-Mannonate → H2O + 2-Dehydro-3-deoxy-D-gluconate  (cytosol)
   Genes: Lelliottia_amnigena_S28_bc28__testmultiplegenomes.RAST.CDS.3853 or Lelliottia_amnigena_S28_bc28__testmultiplegenomes.RAST.CDS.148

Genes: Lelliottia_amnigena_S28_bc28__testmultiplegenomes.RAST.CDS.4008, Lelliottia_amnigena_S28_bc28__testmultiplegenomes.RAST.CDS.4009, Lelliottia_amnigena_S28_bc28__testmultiplegenomes.RAST.CDS.3998, Lelliottia_amnigena_S28_bc28__testmultiplegenomes.RAST.CDS.4407, Lelliottia_amnigena_S28_bc28__testmultiplegenomes.RAST.CDS.2117, Lelliottia_amnigena_S28_bc28__testmultiplegenomes.RAST.CDS.2984, Lelliottia_amnigena_S28_bc28__testmultiplegenomes.RAST.CDS.1606, Lelliottia_amnigena_S28_bc28__testmultiplegenomes.RAST.CDS.2985, Lelliottia_amnigena_S28_bc28__testmultiplegenomes.RAST.CDS.3251, Lelliottia_amnigena_S28_bc28__testmultiplegenomes.RAST.CDS.493, Lelliottia_amnigena_S28_bc28__testmultiplegenomes.RAST.CDS.2116, Lelliottia_amnigena_S28_bc28__testmultiplegenomes.RAST.CDS.1607, Lelliottia_amnigena_S28_bc28__testmultiplegenomes.RAST.CDS.2402, Lelliottia_amnigena_S28_bc28__testmultiplegenomes.RAST.CDS.2401, Lelliottia_amnigena_S28_bc28__testmultiplegenomes.RAST.CDS.144, Lelliottia_amnigena_S28_bc28__testmultiplegenomes.RAST.CDS.29, Lelliottia_amnigena_S28_bc28__testmultiplegenomes.RAST.CDS.3250, Lelliottia_amnigena_S28_bc28__testmultiplegenomes.RAST.CDS.3853, Lelliottia_amnigena_S28_bc28__testmultiplegenomes.RAST.CDS.148, Lelliottia_amnigena_S28_bc28__testmultiplegenomes.RAST.CDS.1609, Lelliottia_amnigena_S28_bc28__testmultiplegenomes.RAST.CDS.1608